Organism: Callorhinchus milii. Proteins placed by automatic annotation (unreviewed entries).

Member: aldose 1-epimerase (EC 5.1.3.3). Genes: V9KRL7, ENSCMIG00000005884.1 (A0A4W3H6E3)
  alpha-D-glucose = beta-D-glucose [RHEA:10264]
  alpha-D-galactose = beta-D-galactose [RHEA:28675]
Member: UDP-glucose--hexose-1-phosphate uridylyltransferase (EC 2.7.7.12). Genes: V9L0H1, galt (A0A4W3HLJ5)
  alpha-D-galactose 1-phosphate + UDP-alpha-D-glucose = alpha-D-glucose 1-phosphate + UDP-alpha-D-galactose [RHEA:13989]
Member: UDP-glucose 4-epimerase (EC 5.1.3.2); UDP-N-acetylglucosamine 4-epimerase (EC 5.1.3.7). Genes: V9KVC5, gale (A0A4W3HG47)
  UDP-alpha-D-glucose = UDP-alpha-D-galactose [RHEA:22168]
  UDP-N-acetyl-alpha-D-glucosamine = UDP-N-acetyl-alpha-D-galactosamine [RHEA:20517]
Other members. Genes: gale (A0A4W3HE01)

Pathway: galactose metabolism (carbohydrate metabolism) in Callorhinchus milii.
